Transport, endoplasmic reticular in Mus musculus
Subsystem of iMM1865 (Mouse-GEM), a genome-scale metabolic model of Mus musculus. It holds 211 reactions and 16 genes.

reaction | equation | compartment | EC | gene rule | PMID
11DOCRTSLtr: 11-deoxycortisol intracellular transport | 11-Deoxycortisol [cytoplasm] ⇌ 11-Deoxycortisol [endoplasmic_reticulum] | several | - | - | -
11DOCRTSTRNtr: 11-deoxycorticosterone intracellular transport | 11-Deoxycorticosterone [cytoplasm] ⇌ 11-Deoxycorticosterone [endoplasmic_reticulum] | several | - | - | -
5ADTSTSTERONEGLCtr: Glucuronidated compound transport | 5Alpha-Dihydrotestosterone Glucuronide [cytoplasm] ⇌ 5Alpha-Dihydrotestosterone Glucuronide [endoplasmic_reticulum] | several | - | - | -
5ADTSTSTERONEtr: 5 alpha dihydrotesterone intracellular transport | 17Beta-Hydroxy-5Alpha-Androstan-3-One [endoplasmic_reticulum] ⇌ 17Beta-Hydroxy-5Alpha-Androstan-3-One [cytoplasm] | several | - | - | -
6HTSTSTERONEtr: Hydroxylated testosterone transport | 6-Beta-Hydroxy Testosterone [cytoplasm] ⇌ 6-Beta-Hydroxy Testosterone [endoplasmic_reticulum] | several | - | - | -
7DHCHSTEROLtr: Cholesterol precursor intracellular transport | Cholesta-5,7-Dien-3Beta-Ol [endoplasmic_reticulum] ⇌ Cholesta-5,7-Dien-3Beta-Ol [cytoplasm] | several | - | - | -
ACALDtr: Acetaldehyde reversible transport (ER) | Acetaldehyde [endoplasmic_reticulum] ⇌ Acetaldehyde [cytoplasm] | several | - | - | -
ACCOAtr: Acetyl-coa transport | Acetyl Coenzyme A [cytoplasm] ⇌ Acetyl Coenzyme A [endoplasmic_reticulum] | several | - | Slc33a1 | -
AHANDROSTANGLCtr: Glucuronidated compound transport | 3Alpha-Hydroxy-5Beta-Androstan-17-One 3-Glucosiduronic Acid [cytoplasm] ⇌ 3Alpha-Hydroxy-5Beta-Androstan-17-One 3-Glucosiduronic Acid [endoplasmic_reticulum] | several | - | - | -
AHCYStr: S-Adenosyl-L-homocysteine intracellular diffusion | S-Adenosyl-L-Homocysteine [cytoplasm] ⇌ S-Adenosyl-L-Homocysteine [endoplasmic_reticulum] | several | - | - | -
AMETr: S-Adenosyl-L-methionine intracellular diffusion | S-Adenosyl-L-Methionine [cytoplasm] ⇌ S-Adenosyl-L-Methionine [endoplasmic_reticulum] | several | - | - | -
ANDRSTRNGLCtr: Glucuronidated compound transport (ER) | Androsterone 3-Glucosiduronic Acid [cytoplasm] ⇌ Androsterone 3-Glucosiduronic Acid [endoplasmic_reticulum] | several | - | - | -
ANDRSTRNtr: Androsterone intracellular transport | Androsterone [endoplasmic_reticulum] ⇌ Androsterone [cytoplasm] | several | - | - | -
ARACHDtr: Intracellular transport | Arachidonate [cytoplasm] ⇌ Arachidonate [endoplasmic_reticulum] | several | - | - | -
r2507: Utilized transport | Arachidonate [cytoplasm] + L-Carnitine [endoplasmic_reticulum] ⇌ L-Carnitine [cytoplasm] + Arachidonate [endoplasmic_reticulum] | several | - | - | -
r0002: Active transport | L-Carnitine [cytoplasm] ⇌ L-Carnitine [endoplasmic_reticulum] | several | - | - | -
r0995: Mitochondrial Carrier (MC) TCDB:2.A.29.8.3 | L-Carnitine [cytoplasm] + O-Acetylcarnitine [endoplasmic_reticulum] ⇌ O-Acetylcarnitine [cytoplasm] + L-Carnitine [endoplasmic_reticulum] | several | - | Slc25a20 | -
r0998: Facilitated diffusion | L-Carnitine [cytoplasm] + L-Palmitoylcarnitine [endoplasmic_reticulum] ⇌ L-Palmitoylcarnitine [cytoplasm] + L-Carnitine [endoplasmic_reticulum] | several | - | - | -
r2508: Utilized transport | L-Carnitine [endoplasmic_reticulum] + Hexadecanoate (N-C16:0) [cytoplasm] ⇌ L-Carnitine [cytoplasm] + Hexadecanoate (N-C16:0) [endoplasmic_reticulum] | several | - | - | -
r1000: Facilitated diffusion | L-Carnitine [cytoplasm] + Palmitoleoyl-Carnitine [endoplasmic_reticulum] → Palmitoleoyl-Carnitine [cytoplasm] + L-Carnitine [endoplasmic_reticulum] | several | - | - | -
r2509: Utilized transport | L-Carnitine [endoplasmic_reticulum] + Octadecenoate (N-C18:1) [cytoplasm] ⇌ L-Carnitine [cytoplasm] + Octadecenoate (N-C18:1) [endoplasmic_reticulum] | several | - | - | -
r1002: Facilitated diffusion | L-Carnitine [cytoplasm] + Linoleyl Carnitine [endoplasmic_reticulum] → L-Carnitine [endoplasmic_reticulum] + Linoleyl Carnitine [cytoplasm] | several | - | - | -
r2510: Utilized transport | L-Carnitine [endoplasmic_reticulum] + Stearidonic Acid C18:4, N-3 [cytoplasm] ⇌ L-Carnitine [cytoplasm] + Stearidonic Acid C18:4, N-3 [endoplasmic_reticulum] | several | - | - | -
r2511: Utilized transport | L-Carnitine [endoplasmic_reticulum] + Linoleate [cytoplasm] ⇌ L-Carnitine [cytoplasm] + Linoleate [endoplasmic_reticulum] | several | - | - | -
r2512: Utilized transport | L-Carnitine [cytoplasm] + Gamma-Linolenate [endoplasmic_reticulum] → L-Carnitine [endoplasmic_reticulum] + Gamma-Linolenate [cytoplasm] | several | - | - | -
r2514: Utilized transport | L-Carnitine [endoplasmic_reticulum] + Hexadecenoate (N-C16:1) [cytoplasm] ⇌ L-Carnitine [cytoplasm] + Hexadecenoate (N-C16:1) [endoplasmic_reticulum] | several | - | - | -
r2513: Utilized transport | L-Carnitine [cytoplasm] + Alpha-Linolenate [endoplasmic_reticulum] → L-Carnitine [endoplasmic_reticulum] + Alpha-Linolenate [cytoplasm] | several | - | - | -
HMR_2817: HMR 2817 | L-Carnitine [cytoplasm] + O-Octadecanoyl-R-Carnitine [endoplasmic_reticulum] ⇌ O-Octadecanoyl-R-Carnitine [cytoplasm] + L-Carnitine [endoplasmic_reticulum] | several | - | Slc22a5 | -
HMR_2819: Carnitine O-Acetyltransferase | CoA + O-Octadecanoyl-R-Carnitine ⇌ L-Carnitine + Stearoyl Coenzyme A (N-C18:0 Coenzyme A) | endoplasmic_reticulum | - | Crat | -
HMR_2821: HMR 2821 | L-Carnitine [cytoplasm] + L-Oleoylcarnitine [endoplasmic_reticulum] ⇌ L-Oleoylcarnitine [cytoplasm] + L-Carnitine [endoplasmic_reticulum] | several | - | Slc22a5 | -
HMR_2827: Carnitine O-Acetyltransferase | CoA + L-Oleoylcarnitine ⇌ L-Carnitine + Octadecenoyl Coenzyme A (N-C18:1 Coenzyme A) | endoplasmic_reticulum | - | Crat | -
HMR_2851: HMR 2851 | L-Carnitine [cytoplasm] + Docosanoylcarnitine [endoplasmic_reticulum] ⇌ L-Carnitine [endoplasmic_reticulum] + Docosanoylcarnitine [cytoplasm] | several | - | Slc22a5 | -
HMR_2852: Carnitine O-Acetyltransferase | CoA + Docosanoylcarnitine ⇌ L-Carnitine + Docosanoyl Coenzyme A | endoplasmic_reticulum | - | Crat | -
HMR_2857: HMR 2857 | L-Carnitine [cytoplasm] + Octadecatrienoylcarnitine [endoplasmic_reticulum] ⇌ L-Carnitine [endoplasmic_reticulum] + Octadecatrienoylcarnitine [cytoplasm] | several | - | Slc22a5 | -
HMR_2859: Carnitine O-Acetyltransferase | CoA + Octadecatrienoylcarnitine ⇌ L-Carnitine + Alpha-Linolenoyl Coenzyme A | endoplasmic_reticulum | - | Crat | -
HMR_2861: HMR 2861 | L-Carnitine [endoplasmic_reticulum] + 6Z,9Z,12Z,15Z-Octadecatetraenoylcarnitine [cytoplasm] ⇌ L-Carnitine [cytoplasm] + 6Z,9Z,12Z,15Z-Octadecatetraenoylcarnitine [endoplasmic_reticulum] | several | - | Slc22a5 | -
r2515: Utilized transport | L-Carnitine [cytoplasm] + Dihomo-Gamma-Linolenate [endoplasmic_reticulum] → L-Carnitine [endoplasmic_reticulum] + Dihomo-Gamma-Linolenate [cytoplasm] | several | - | - | -
HMR_2862: Carnitine O-Acetyltransferase | L-Carnitine + Stearidonoyl Coenzyme A ⇌ CoA + 6Z,9Z,12Z,15Z-Octadecatetraenoylcarnitine | endoplasmic_reticulum | - | Crat | -
HMR_2865: HMR 2865 | L-Carnitine [endoplasmic_reticulum] + 5Z,8Z,11Z,14Z,17Z-Eicosapentaenoylcarnitine [cytoplasm] ⇌ L-Carnitine [cytoplasm] + 5Z,8Z,11Z,14Z,17Z-Eicosapentaenoylcarnitine [endoplasmic_reticulum] | several | - | Slc22a5 | -
HMR_2884: HMR 2884 | L-Carnitine [cytoplasm] + Gamma-Linolenoylcarnitine [endoplasmic_reticulum] ⇌ L-Carnitine [endoplasmic_reticulum] + Gamma-Linolenoylcarnitine [cytoplasm] | several | - | Slc22a5 | -
HMR_2866: Carnitine O-Acetyltransferase | L-Carnitine + Eicosa-5,8,11,14,17-All-Cis-Pentaenoyl Coenzyme A ⇌ CoA + 5Z,8Z,11Z,14Z,17Z-Eicosapentaenoylcarnitine | endoplasmic_reticulum | - | Crat | -
HMR_2886: Carnitine O-Acetyltransferase | CoA + Gamma-Linolenoylcarnitine ⇌ L-Carnitine + Gamma-Linolenoyl Coenzyme A | endoplasmic_reticulum | - | Crat | -
HMR_2888: HMR 2888 | L-Carnitine [cytoplasm] + 8Z,11Z,14Z-Eicosatrienoylcarnitine [endoplasmic_reticulum] ⇌ L-Carnitine [endoplasmic_reticulum] + 8Z,11Z,14Z-Eicosatrienoylcarnitine [cytoplasm] | several | - | Slc22a5 | -
HMR_2890: Carnitine O-Acetyltransferase | CoA + 8Z,11Z,14Z-Eicosatrienoylcarnitine ⇌ L-Carnitine + Dihomo-Gamma-Linolenyl Coenzyme A | endoplasmic_reticulum | - | Crat | -
r2538: Utilized transport | Dihomo-Gamma-Linolenyl Coenzyme A [cytoplasm] ⇌ Dihomo-Gamma-Linolenyl Coenzyme A [endoplasmic_reticulum] | several | - | - | -
r2537: Utilized transport | Gamma-Linolenoyl Coenzyme A [cytoplasm] ⇌ Gamma-Linolenoyl Coenzyme A [endoplasmic_reticulum] | several | - | - | -
OCDEAFABP1tc: Transport of octadecenoyl coA into the enterocytes | 2 Octadecenoate (N-C18:1) [cytoplasm] ⇌ 2 Octadecenoate (N-C18:1) [endoplasmic_reticulum] | several | - | Fabp1 | -
HDCAter: Palmitate ER export | Hexadecanoate (N-C16:0) [endoplasmic_reticulum] → Hexadecanoate (N-C16:0) [cytoplasm] | several | - | - | -
ATP1ter: ADP/ATP transporter, endoplasmic reticulum | ATP [cytoplasm] + ADP [endoplasmic_reticulum] ⇌ ADP [cytoplasm] + ATP [endoplasmic_reticulum] | several | 2.7.4.6 | - | -
ATP2ter: AMP/ATP transporter, endoplasmic reticulum | ATP [cytoplasm] + AMP [endoplasmic_reticulum] ⇌ AMP [cytoplasm] + ATP [endoplasmic_reticulum] | several | - | - | -
BILDGLCURtr: Glucuronidated compound transport | Bis(Beta-Glucosyluronate)Bilirubin [cytoplasm] ⇌ Bis(Beta-Glucosyluronate)Bilirubin [endoplasmic_reticulum] | several | - | - | -
BILGLCURtr: Glucuronidated compound transport | Mono(Glucosyluronic Acid)Bilirubin [cytoplasm] ⇌ Mono(Glucosyluronic Acid)Bilirubin [endoplasmic_reticulum] | several | - | - | -
BILIRUBtr: Lipid, flip-flop intracellular transport | Bilirubin [cytoplasm] ⇌ Bilirubin [endoplasmic_reticulum] | several | - | - | -
r0960: Resistance-Nodulation-Cell Division (RND) TCDB:2.A.65.1.1 | Sodium [cytoplasm] + Bilirubin [cytoplasm] ⇌ Bilirubin [endoplasmic_reticulum] + Sodium [endoplasmic_reticulum] | several | - | Cp | -
BZtr: Benzene transporter, endoplasmic reticulum | Benzoate [cytoplasm] ⇌ Benzoate [endoplasmic_reticulum] | several | - | - | -
CBPter: Carbamoyl phosphate transport, endoplasmic reticulum | Orthophosphate [cytoplasm] + Diphosphate [cytoplasm] + Carbamoyl Phosphate [cytoplasm] ⇌ Carbamoyl Phosphate [endoplasmic_reticulum] + Orthophosphate [endoplasmic_reticulum] + Diphosphate [endoplasmic_reticulum] | several | - | - | -
CERT1rt: Ceramide transport protein | N-Acylsphingosine [cytoplasm] ⇌ N-Acylsphingosine [endoplasmic_reticulum] | several | - | Cert1 | -
CERT2rt: Ceramide transport protein | D-Glucosyl-N-Acylsphingosine [cytoplasm] ⇌ D-Glucosyl-N-Acylsphingosine [endoplasmic_reticulum] | several | - | Cert1 | -
CHOLtr: Choline intracellular transport | Choline [endoplasmic_reticulum] ⇌ Choline [cytoplasm] | several | - | - | -
CO2ter: CO2 endoplasmic reticular transport via diffusion | CO2 [cytoplasm] ⇌ CO2 [endoplasmic_reticulum] | several | - | - | -
COAtr: COA transporter, endoplasmic reticulum | CoA [cytoplasm] ⇌ CoA [endoplasmic_reticulum] | several | - | - | -
CRTSLtr: Cortisol intracellular transport | Cortisol [cytoplasm] ⇌ Cortisol [endoplasmic_reticulum] | several | - | - | -
DAG_HSter: Diacylglycerol ER export | Diglyceride [endoplasmic_reticulum] → Diglyceride [cytoplasm] | several | - | - | -
DHEAtr: Dehydroepiandrosterone transport | 3Beta-Hydroxyandrost-5-En-17-One [endoplasmic_reticulum] ⇌ 3Beta-Hydroxyandrost-5-En-17-One [cytoplasm] | several | - | - | -
EBASTINEOHtr: Xenobiotic transport | Hydroxylated Ebastine [endoplasmic_reticulum] ⇌ Hydroxylated Ebastine [cytoplasm] | several | - | - | -
EBASTINEtr: Xenobiotic transport | Ebastine [endoplasmic_reticulum] ⇌ Ebastine [cytoplasm] | several | - | - | -
ESTRADIOLGLCtr: Glucuronidated compound transport | 17Beta-Estradiol 3-Glucosiduronic Acid [cytoplasm] ⇌ 17Beta-Estradiol 3-Glucosiduronic Acid [endoplasmic_reticulum] | several | - | - | -
ESTRADIOLtr: Estradiol intracellular transport | Estradiol [endoplasmic_reticulum] ⇌ Estradiol [cytoplasm] | several | - | - | -
ESTRIOLGLCtr: Glucuronidated compound transport | 16-Glucuronide-Estriol [cytoplasm] ⇌ 16-Glucuronide-Estriol [endoplasmic_reticulum] | several | - | - | -
ESTRIOLtr: Estriol intracellular transport | Estriol [endoplasmic_reticulum] ⇌ Estriol [cytoplasm] | several | - | - | -
ESTRONEGLCtr: Glucuronidated compound transport | Estrone 3-Glucosiduronic Acid [cytoplasm] ⇌ Estrone 3-Glucosiduronic Acid [endoplasmic_reticulum] | several | - | - | -
ESTRONEtr: Estrone intracellular transport | Estrone [endoplasmic_reticulum] ⇌ Estrone [cytoplasm] | several | - | - | -
FADH2tru: FADH2 transporter, endoplasmic reticulum | FADH2 [cytoplasm] → FADH2 [endoplasmic_reticulum] | several | - | - | -
FADtru: FAD transporter, endoplasmic reticulum | FAD [endoplasmic_reticulum] → FAD [cytoplasm] | several | - | - | -
FORtr: FOR transporter, endoplasmic reticulum | Formate [cytoplasm] ⇌ Formate [endoplasmic_reticulum] | several | - | - | -
G6Pter: Glucose 6 phosphate endoplasmic reticular transport via diffusion | D-Glucose 6-Phosphate [cytoplasm] ⇌ D-Glucose 6-Phosphate [endoplasmic_reticulum] | several | - | Slc37a4 | -
GACPAILter: Glucosaminyl-acylphosphatidylinositol ER flippase | Glucosaminyl-Acylphosphatidylinositol [cytoplasm] → Glucosaminyl-Acylphosphatidylinositol [endoplasmic_reticulum] | several | - | - | -
GLACter: D-glucurono-6,3-lactone transport, endoplasmic reticulum | D-Glucurono-6,3-Lactone [cytoplasm] ⇌ D-Glucurono-6,3-Lactone [endoplasmic_reticulum] | several | - | - | -
GLCter: Glucose transport, endoplasmic reticulum | D-Glucose [cytoplasm] ⇌ D-Glucose [endoplasmic_reticulum] | several | - | - | -
GLCURter: Glucuronate endoplasmic reticular transport | D-Glucuronate [cytoplasm] → D-Glucuronate [endoplasmic_reticulum] | several | - | - | -
GLUtr: Intracellular transport | L-Glutamate [cytoplasm] ⇌ L-Glutamate [endoplasmic_reticulum] | several | - | - | -
GTHRDtr: Glutathione transport via diffusion | Reduced Glutathione [cytoplasm] ⇌ Reduced Glutathione [endoplasmic_reticulum] | several | - | - | -
GULLACter: Gulonolactone endoplasmic reticular transport | L-Gulono-1,4-Lactone [cytoplasm] → L-Gulono-1,4-Lactone [endoplasmic_reticulum] | several | - | - | -
GULNter: L-gulonate endoplasmic reticular export | L-Gulonate [endoplasmic_reticulum] → L-Gulonate [cytoplasm] | several | - | - | -
H2Oter: H2O endoplasmic reticulum transport | H2O [cytoplasm] ⇌ H2O [endoplasmic_reticulum] | several | - | - | -
HESTRATRIOLtr: Hydroxylated estrogen derivative transport | 4-Hydroxyestradiol [cytoplasm] ⇌ 4-Hydroxyestradiol [endoplasmic_reticulum] | several | - | - | -
Htr: H transporter, endoplasmic reticulum | H+ [cytoplasm] ⇌ H+ [endoplasmic_reticulum] | several | - | - | -
LEUKTRA4tr: Leukotriene intracellular transport | Leukotriene A4 [cytoplasm] ⇌ Leukotriene A4 [endoplasmic_reticulum] | several | - | - | -
LEUKTRB4tr: Leukotriene intracellular transport | Leukotriene B4 [cytoplasm] ⇌ Leukotriene B4 [endoplasmic_reticulum] | several | - | - | -
LEUKTRD4tr: Leukotriene intracellular transport | Leukotriene D4 [cytoplasm] ⇌ Leukotriene D4 [endoplasmic_reticulum] | several | - | - | -
NADHtru: NADH transporter, endoplasmic reticulum | NADH [cytoplasm] → NADH [endoplasmic_reticulum] | several | - | - | -
NADPHtru: NADPH transporter, endoplasmic reticulum | NADPH [cytoplasm] → NADPH [endoplasmic_reticulum] | several | - | - | -
NADPtru: NADP transporter, endoplasmic reticulum | NADP+ [endoplasmic_reticulum] → NADP+ [cytoplasm] | several | - | - | -
NADtru: NAD transporter, endoplasmic reticulum | NAD+ [endoplasmic_reticulum] → NAD+ [cytoplasm] | several | - | - | -
O2ter: O2  transport  endoplasmic reticulum | Oxygen [cytoplasm] ⇌ Oxygen [endoplasmic_reticulum] | several | - | - | -
PA_HSter: Phosphatidate scramblase | Phosphatidate [cytoplasm] ⇌ Phosphatidate [endoplasmic_reticulum] | several | - | - | -
PCHOL_HSter: Phosphatidylcholine scramblase | Phosphatidylcholine [cytoplasm] ⇌ Phosphatidylcholine [endoplasmic_reticulum] | several | - | - | -
PE_HSter: Phosphatidylethanolamine scramblase | Phosphatidylethanolamine [cytoplasm] ⇌ Phosphatidylethanolamine [endoplasmic_reticulum] | several | - | - | -
PEHSFABPe: Transport of Lysophosphatidylethanolamine | 2 Phosphatidylethanolamine [cytoplasm] ⇌ 2 Phosphatidylethanolamine [endoplasmic_reticulum] | several | - | Fabp1 | -
PIter: Phosphate transport, endoplasmic reticulum | Orthophosphate [endoplasmic_reticulum] ⇌ Orthophosphate [cytoplasm] | several | - | Slc37a4 | -
PPItr: Diphosphate transporter, endoplasmic reticulum | Diphosphate [cytoplasm] ⇌ Diphosphate [endoplasmic_reticulum] | several | - | - | -
PRGNLONEtr: Pregnenolone intracellular transport | Pregnenolone [cytoplasm] ⇌ Pregnenolone [endoplasmic_reticulum] | several | - | - | -
PROSTGI2tr: Prostaglandin I2 transport (ER) | Prostaglandin I2 [cytoplasm] ⇌ Prostaglandin I2 [endoplasmic_reticulum] | several | - | - | -
RETNGLCt2r: Retinoyl glucuronide efflux (13-cis) from ER | 13-Cis-Retinoyl Glucuronide [endoplasmic_reticulum] → 13-Cis-Retinoyl Glucuronide [cytoplasm] | several | - | - | -
RETNGLCt2: Retinoyl glucuronide efflux (13-cis) | 13-Cis-Retinoyl Glucuronide [cytoplasm] → 13-Cis-Retinoyl Glucuronide [extracellular] | several | - | - | -
RETNGLCtr: Retinoyl glucuronide efflux from ER | Retinoyl Glucuronide [endoplasmic_reticulum] → Retinoyl Glucuronide [cytoplasm] | several | - | - | -
RETNtr: Retinoic acid transport in ER | All-Trans-Retinoate [cytoplasm] → All-Trans-Retinoate [endoplasmic_reticulum] | several | - | - | -
RETNtr2: Retinoic acid transport in ER (13-cis) | 13-Cis-Retinoate [cytoplasm] → 13-Cis-Retinoate [endoplasmic_reticulum] | several | - | - | -
SPH1Pter: Sphinganine 1 phosphate endoplasmic reticular transport | (2S,3R)-2-Azaniumyl-3-Hydroxyoctadecyl Phosphate [cytoplasm] ⇌ (2S,3R)-2-Azaniumyl-3-Hydroxyoctadecyl Phosphate [endoplasmic_reticulum] | several | - | - | -
SPHGNtr: Sphinganine intracellular transport | Sphinganine [endoplasmic_reticulum] ⇌ Sphinganine [cytoplasm] | several | - | - | -
SPHINGStr: Sphingosine intracellular transport | Sphingosine [cytoplasm] ⇌ Sphingosine [endoplasmic_reticulum] | several | - | - | -
SPHS1Ptr: Sphingosine-1-phosphate transport | Sphingosine 1-Phosphate [cytoplasm] ⇌ Sphingosine 1-Phosphate [endoplasmic_reticulum] | several | - | - | -
TSTSTERONEGLCtr: Glucuronidated compound transport | Testosterone 3-Glucosiduronic Acid [cytoplasm] ⇌ Testosterone 3-Glucosiduronic Acid [endoplasmic_reticulum] | several | - | - | -
TSTSTERONEtr: Testosterone intracellular transport | Testosterone [endoplasmic_reticulum] ⇌ Testosterone [cytoplasm] | several | - | - | -
TXA2tr: Thromboxane A2 intracellular transport | Thromboxane A2 [cytoplasm] ⇌ Thromboxane A2 [endoplasmic_reticulum] | several | - | - | -
XOLDIOLONEt: Lipid, flip-flop intracellular transport | 7Alpha,12Alpha-Dihydroxycholest-4-En-3-One [cytoplasm] ⇌ 7Alpha,12Alpha-Dihydroxycholest-4-En-3-One [endoplasmic_reticulum] | several | - | - | -
XOLTRI24tc: 24 trihydroxy cholesterol transport | (24S)-7Alpha,24-Dihydroxycholesterol [endoplasmic_reticulum] ⇌ (24S)-7Alpha,24-Dihydroxycholesterol [cytoplasm] | several | - | - | -
XOLTRI25tc: 25 trihydroxy cholesterol transport | 7Alpha,25-Dihydroxycholesterol [endoplasmic_reticulum] ⇌ 7Alpha,25-Dihydroxycholesterol [cytoplasm] | several | - | - | -
XOLTRI27tc: 27 trihydroxy cholesterol transport | 7Alpha,27-Dihydroxycholesterol [endoplasmic_reticulum] ⇌ 7Alpha,27-Dihydroxycholesterol [cytoplasm] | several | - | - | -
r0826: Transport reaction | Myo-Inositol [cytoplasm] → Myo-Inositol [endoplasmic_reticulum] | several | - | - | -
r0840: Free diffusion | Alpha-D-Ribose 5-Phosphate [cytoplasm] ⇌ Alpha-D-Ribose 5-Phosphate [endoplasmic_reticulum] | several | - | - | -
r0841: Free diffusion | D-Ribulose 5-Phosphate [cytoplasm] ⇌ D-Ribulose 5-Phosphate [endoplasmic_reticulum] | several | - | - | -
r0842: Postulated transport reaction | Uridine-5'-Diphosphate-Glucose [cytoplasm] ⇌ Uridine-5'-Diphosphate-Glucose [endoplasmic_reticulum] | several | - | - | -
UDPGLCter: UDP-Glc endoplasmic reticulum transport via CMP antiport | Uridine-5'-Diphosphate-Glucose [cytoplasm] + Uridine-5'-Monophosphate [endoplasmic_reticulum] ⇌ Uridine-5'-Monophosphate [cytoplasm] + Uridine-5'-Diphosphate-Glucose [endoplasmic_reticulum] | several | - | - | -
UDPGLCAter: UDPGlcA endoplasmic reticulum transport via UMP antiport | Uridine-5'-Monophosphate [cytoplasm] + Uridine-5'-Diphosphate-Glucuronate [endoplasmic_reticulum] ⇌ Uridine-5'-Diphosphate-Glucuronate [cytoplasm] + Uridine-5'-Monophosphate [endoplasmic_reticulum] | several | - | Slc35d1 | -
r2519: Utilized transport | Uridine-5'-Diphosphate-Glucuronate [cytoplasm] ⇌ Uridine-5'-Diphosphate-Glucuronate [endoplasmic_reticulum] | several | - | - | -
UDPXYLter: UDP-Xyl endoplasmic reticular transport via CMP antiport | Uridine-5'-Monophosphate [endoplasmic_reticulum] + Uridine-5'-Diphosphate-Alpha-D-Xylose [cytoplasm] ⇌ Uridine-5'-Monophosphate [cytoplasm] + Uridine-5'-Diphosphate-Alpha-D-Xylose [endoplasmic_reticulum] | several | - | - | -
UMPtr: UMP transport (ER) | Uridine-5'-Monophosphate [cytoplasm] ⇌ Uridine-5'-Monophosphate [endoplasmic_reticulum] | several | - | - | -
r0845: Drug/Metabolite Transporter (DMT) TCDB:2.A.7.12.7 | Uridine-5'-Diphosphate-N-Acetyl-Alpha-D-Glucosamine [cytoplasm] + Uridine-5'-Monophosphate [endoplasmic_reticulum] → Uridine-5'-Monophosphate [cytoplasm] + Uridine-5'-Diphosphate-N-Acetyl-Alpha-D-Glucosamine [endoplasmic_reticulum] | several | - | Slc35a3 | -
HMR_6385: HMR 6385 | Uridine-5'-Diphosphate-D-Galactose [cytoplasm] + Uridine-5'-Monophosphate [endoplasmic_reticulum] → Uridine-5'-Monophosphate [cytoplasm] + Uridine-5'-Diphosphate-D-Galactose [endoplasmic_reticulum] | several | - | Slc35a2 | -
r0886: Postulated Transport Reaction | Cytidine 5'-Monophosphate [cytoplasm] ⇌ Cytidine 5'-Monophosphate [endoplasmic_reticulum] | several | - | - | -
r0908: Postulated transport reaction | N-Acetyl-D-Glucosamine [cytoplasm] ⇌ N-Acetyl-D-Glucosamine [endoplasmic_reticulum] | several | - | - | -
r0909: Transport Reaction | N-Acetyl-D-Glucosamine [lysosome] ⇌ N-Acetyl-D-Glucosamine [endoplasmic_reticulum] | several | - | - | -
r0931: Transport reaction | Arachidonate [lysosome] → Arachidonate [endoplasmic_reticulum] | several | - | - | -
r0936: Transport Reaction | Hexadecanoate (N-C16:0) [lysosome] → Hexadecanoate (N-C16:0) [endoplasmic_reticulum] | several | - | - | -
r0968: Postulated transport reaction | N-Acetyl-D-Mannosamine [endoplasmic_reticulum] → N-Acetyl-D-Mannosamine [extracellular] | several | - | - | -
r0970: Active transport | Cholate [cytoplasm] ⇌ Cholate [endoplasmic_reticulum] | several | - | - | -
r0983: Solute carrier family 27 (fatty acid transporter), member 5 TCDB:4.C.1.1.5 TCDB:4.C.1.1.8 | Stearidonic Acid C18:4, N-3 [lysosome] → Stearidonic Acid C18:4, N-3 [endoplasmic_reticulum] | several | - | Slc27a5 | -
r0989: Postulated transport reaction | Choloyl Coenzyme A [endoplasmic_reticulum] ⇌ Choloyl Coenzyme A [cytoplasm] | several | - | - | -
r0994: Facilitated diffusion | Chenodeoxycholate [cytoplasm] ⇌ Chenodeoxycholate [endoplasmic_reticulum] | several | - | - | -
r1011: Transport reaction | 3Alpha,7Alpha-Dihydroxy-5Beta-Cholestanate [cytoplasm] → 3Alpha,7Alpha-Dihydroxy-5Beta-Cholestanate [endoplasmic_reticulum] | several | - | - | -
r1013: Transport reaction | 3Alpha,7Alpha,12Alpha-Trihydroxy-5Beta-Cholestanoate [cytoplasm] → 3Alpha,7Alpha,12Alpha-Trihydroxy-5Beta-Cholestanoate [endoplasmic_reticulum] | several | - | - | -
r1018: Transport reaction | Chenodeoxycholoyl Coenzyme A [endoplasmic_reticulum] ⇌ Chenodeoxycholoyl Coenzyme A [cytoplasm] | several | - | - | -
r1051: Vesicular Transport | Cholesterol [lysosome] ⇌ Cholesterol [endoplasmic_reticulum] | several | - | - | -
CHSTEROLtrc: Transport of cholesterol into the cytosol | Cholesterol [endoplasmic_reticulum] ⇌ Cholesterol [cytoplasm] | several | - | - | -
r1159: Vesicular transport | Cytidine-5'-Diphosphatecholine [cytoplasm] ⇌ Cytidine-5'-Diphosphatecholine [endoplasmic_reticulum] | several | - | - | -
r1303: Vesicular transport | Hexadecenoate (N-C16:1) [lysosome] → Hexadecenoate (N-C16:1) [endoplasmic_reticulum] | several | - | - | -
r1318: Transport reaction | Linoleic Coenzyme A [cytoplasm] ⇌ Linoleic Coenzyme A [endoplasmic_reticulum] | several | - | - | -
G6Pt6er: Glucose 6-phosphate, inorganic phosphate antiport, endoplasmic reticular transport | Orthophosphate [endoplasmic_reticulum] + D-Glucose 6-Phosphate [cytoplasm] → Orthophosphate [cytoplasm] + D-Glucose 6-Phosphate [endoplasmic_reticulum] | several | - | Slc37a4 | -
r2505: ATP-binding Cassette (ABC) TCDB:3.A.1.208.8 | H2O [cytoplasm] + ATP [cytoplasm] + Sulfotaurolithocholate [cytoplasm] → ADP [cytoplasm] + H+ [cytoplasm] + Orthophosphate [cytoplasm] + Sulfotaurolithocholate [extracellular] | several | - | Abcc1 | -
r2506: Utilized transport | Orthophosphate [cytoplasm] + Sodium [cytoplasm] ⇌ Orthophosphate [endoplasmic_reticulum] + Sodium [endoplasmic_reticulum] | several | - | - | -
r2521: Utilized transport | Diphosphate [cytoplasm] + Orthophosphate [endoplasmic_reticulum] ⇌ Orthophosphate [cytoplasm] + Diphosphate [endoplasmic_reticulum] | several | - | - | -
HPETFABP1tc: Transport of 5-HPETE into the enterocytes | 2 5(S)-Hydroperoxyeicosatetraenoic Acid [cytoplasm] ⇌ 2 5(S)-Hydroperoxyeicosatetraenoic Acid [endoplasmic_reticulum] | several | - | Fabp1 | -
PMTCOAFABP1tc_1: Transport of Palmitoyl Coenzyme A | 2 Palmitoyl Coenzyme A (N-C16:0 Coenzyme A) [cytoplasm] ⇌ 2 Palmitoyl Coenzyme A (N-C16:0 Coenzyme A) [endoplasmic_reticulum] | several | - | Fabp1 | -
FRDPtcr: Transport of Farnesyl diphosphate into the endoplasmic reticulum | Farnesyl Diphosphate [cytoplasm] ⇌ Farnesyl Diphosphate [endoplasmic_reticulum] | several | - | - | -
C03990tr: Transport of Lithocholate, Intracellular | Lithocholate [endoplasmic_reticulum] ⇌ Lithocholate [cytoplasm] | several | - | - | -
CORTSNti: Intracellular Transport of Cortisone | Cortisone [endoplasmic_reticulum] ⇌ Cortisone [cytoplasm] | several | - | - | -
WHARACHDtr: Transport of W-Hydroxyl Arachidonic Acid, Intracellular | ATP [endoplasmic_reticulum] + H2O [endoplasmic_reticulum] + W-Hydroxyl Arachidonic Acid [endoplasmic_reticulum] → ADP [endoplasmic_reticulum] + H+ [endoplasmic_reticulum] + Orthophosphate [endoplasmic_reticulum] + W-Hydroxyl Arachidonic Acid [cytoplasm] | several | - | - | -
PROSTGE2t2r: Transport of Prostaglandin E2, Endoplasmatic Reticulum | Prostaglandin E2 [endoplasmic_reticulum] ⇌ Prostaglandin E2 [cytoplasm] | several | - | - | -
LTHSTRLtr: Transport of 5Alpha-Cholest-7-En-3Beta-Ol, Endoplasmatic Reticulum | 5Alpha-Cholest-7-En-3Beta-Ol [cytoplasm] ⇌ 5Alpha-Cholest-7-En-3Beta-Ol [endoplasmic_reticulum] | several | - | - | -
CE7081tr: Transport of 15(R)-HEPE, Endoplasmatic Reticulum, Active Transport | ATP [endoplasmic_reticulum] + H2O [endoplasmic_reticulum] + 15R-Hydroxy-5Z,8Z,11Z,13E,17Z-Eicosapentaenoic Acid [endoplasmic_reticulum] → ADP [endoplasmic_reticulum] + H+ [endoplasmic_reticulum] + Orthophosphate [endoplasmic_reticulum] + 15R-Hydroxy-5Z,8Z,11Z,13E,17Z-Eicosapentaenoic Acid [cytoplasm] | several | - | - | -
EGMEtr: Transport of Succinic Semialdehyde, Mitochondrial | Ecgoninium Methyl Ester [endoplasmic_reticulum] ⇌ Ecgoninium Methyl Ester [cytoplasm] | several | - | - | -
12HARACHDtr: Transport of 12 Hydroxy Arachidonic Acid, Endoplasmatic Reticulum, Active Transport | ATP [endoplasmic_reticulum] + H2O [endoplasmic_reticulum] + 12 Hydroxy Arachidonic Acid [endoplasmic_reticulum] → ADP [endoplasmic_reticulum] + H+ [endoplasmic_reticulum] + Orthophosphate [endoplasmic_reticulum] + 12 Hydroxy Arachidonic Acid [cytoplasm] | several | - | - | -
18HARACHDtr: Transport of 18 Hydroxy Arachidonic Acid, Endoplasmatic Reticulum, Active Transport | ATP [endoplasmic_reticulum] + H2O [endoplasmic_reticulum] + 18 Hydroxy Arachidonic Acid [endoplasmic_reticulum] → ADP [endoplasmic_reticulum] + H+ [endoplasmic_reticulum] + Orthophosphate [endoplasmic_reticulum] + 18 Hydroxy Arachidonic Acid [cytoplasm] | several | - | - | -
SQLter: Squalene endoplamic reticular transport | Squalene [endoplasmic_reticulum] → Squalene [cytoplasm] | several | - | - | -
EANDRSTRNtr: Transport of 16Alpha-Hydroxydehydroepiandrosterone, Endoplasmatic Reticulum | H2O [cytoplasm] + ATP [cytoplasm] + 16Alpha-Hydroxydehydroepiandrosterone [endoplasmic_reticulum] → ADP [cytoplasm] + H+ [cytoplasm] + Orthophosphate [cytoplasm] + 16Alpha-Hydroxydehydroepiandrosterone [cytoplasm] | several | - | - | -
ANDRSTANDRtr: Transport of 5Alpha-Androstane-3, 17-Dione, Endoplasmatic Reticulum | H2O [cytoplasm] + ATP [cytoplasm] + 5Alpha-Androstane-3,17-Dione [endoplasmic_reticulum] → ADP [cytoplasm] + H+ [cytoplasm] + Orthophosphate [cytoplasm] + 5Alpha-Androstane-3,17-Dione [cytoplasm] | several | - | - | -
HC02020tr: Transport of Cholesterol-Ester-Palm, Endoplasmatic Reticulum, within Lipoproteins | Cholest-5-En-3Beta-Yl Hexadecanoate [endoplasmic_reticulum] → Cholest-5-En-3Beta-Yl Hexadecanoate [cytoplasm] | several | - | - | -
XOL24OHtr: Transport of (24S)-24-Hydroxycholesterol, Endoplasmatic Reticulum, within Lipoproteins | (24S)-24-Hydroxycholesterol [endoplasmic_reticulum] → (24S)-24-Hydroxycholesterol [cytoplasm] | several | - | - | -
XOL25OHtr: Transport of 25-Hydroxycholesterol, Endoplasmatic Reticulum, within Lipoproteins | 25-Hydroxycholesterol [endoplasmic_reticulum] → 25-Hydroxycholesterol [cytoplasm] | several | - | - | -
DSMSTEROLtr: Transport of Desmosterol, Endoplasmatic Reticulum, within Lipoproteins | Desmosterol [endoplasmic_reticulum] → Desmosterol [cytoplasm] | several | - | - | -
COKEtr: Transport of Cocaine, Endoplasmic Reticulum | Cocaine [cytoplasm] ⇌ Cocaine [endoplasmic_reticulum] | several | - | - | -
LANOSTtr: Transport of Lanosterol, Endoplasmic Reticulum | Lanosterol [endoplasmic_reticulum] → Lanosterol [cytoplasm] | several | - | - | -
NH4tr: Ammonia Er Transport, Diffusion | Ammonium [cytoplasm] ⇌ Ammonium [endoplasmic_reticulum] | several | - | - | -
WHTSTSTERONEtr: Omega Hydroxy Testosterone Transport | W Hydroxy Testosterone [cytoplasm] ⇌ W Hydroxy Testosterone [endoplasmic_reticulum] | several | - | - | -
UDPGALt2r: UDPgalactose Transport, Endoplasmatic Reticulum | Uridine-5'-Diphosphate-D-Galactose [cytoplasm] → Uridine-5'-Diphosphate-D-Galactose [endoplasmic_reticulum] | several | - | - | -
PHCRMter: Phytoceramide Transport, Endoplasmatic Reticulum | Phytoceramide [cytoplasm] → Phytoceramide [endoplasmic_reticulum] | several | - | - | -
DHCRMter: Dihydroceramide Transport, Endoplasmatic Reticulum | Dihydroceramide [cytoplasm] → Dihydroceramide [endoplasmic_reticulum] | several | - | - | -
PHSPHINGStr: Phytosphingosine Transport, from Er to Cytosol (Flippase?) | Phytosphingosine [endoplasmic_reticulum] → Phytosphingosine [cytoplasm] | several | - | - | -
GALSIDEter: Galactocerebroside Intracellular Transport | D-Galactosyl-N-Acylsphingosine [cytoplasm] ⇌ D-Galactosyl-N-Acylsphingosine [endoplasmic_reticulum] | several | - | - | -
Rtotalter: Fatty Acid Intracellular Transport | R Total [cytoplasm] ⇌ R Total [endoplasmic_reticulum] | several | - | - | -
HMR_0020: HMR 0020 | Cholesterol Ester [cytoplasm] ⇌ Cholesterol Ester [endoplasmic_reticulum] | several | - | - | -
HMR_0467: HMR 0467 | 1-Phosphatidyl-1D-Myo-Inositol [cytoplasm] ⇌ 1-Phosphatidyl-1D-Myo-Inositol [endoplasmic_reticulum] | several | - | - | -
HMR_0771: HMR 0771 | Sphingomyelin [cytoplasm] ⇌ Sphingomyelin [endoplasmic_reticulum] | several | - | - | -
HMR_0966: HMR 0966 | 5-Hydroxyeicosatetraenoate [cytoplasm] → 5-Hydroxyeicosatetraenoate [endoplasmic_reticulum] | several | - | - | -
HMR_1306: HMR 1306 | Prostaglandin-G2 [cytoplasm] ⇌ Prostaglandin-G2 [endoplasmic_reticulum] | several | - | - | -
HMR_1311: HMR 1311 | Prostaglandin H2 [cytoplasm] ⇌ Prostaglandin H2 [endoplasmic_reticulum] | several | - | - | -
HMR_1316: HMR 1316 | 9S,11,15S-Trihydroxy-Thromboxa-5Z,13E-Dien-1-Oic Acid [cytoplasm] ⇌ 9S,11,15S-Trihydroxy-Thromboxa-5Z,13E-Dien-1-Oic Acid [endoplasmic_reticulum] | several | - | - | -
HMR_1331: HMR 1331 | Prostaglandin D2 [cytoplasm] ⇌ Prostaglandin D2 [endoplasmic_reticulum] | several | - | - | -
HMR_1392: Prostaglandin-Endoperoxide Synthase | 2 H+ [cytoplasm] + Prostaglandin G1 [cytoplasm] ⇌ H2O [endoplasmic_reticulum] + Prostaglandin H1 [cytoplasm] | several | - | Ptgs2 or Ptgs1 | -
HMR_1631: 7Alpha-Hydroxycholest-4-En-3-One 12Alpha-Hydroxylase | (25R)-3Alpha,7Alpha,12Alpha-Trihydroxy-5Beta-Cholestan-26-Oyl Coenzyme A [cytoplasm] ⇌ (25R)-3Alpha,7Alpha,12Alpha-Trihydroxy-5Beta-Cholestan-26-Oyl Coenzyme A [endoplasmic_reticulum] | several | - | Cyp8b1 | -
HMR_2569: HMR 2569 | Timnodonic Acid C20:5, N-3 [cytoplasm] ⇌ Timnodonic Acid C20:5, N-3 [endoplasmic_reticulum] | several | - | - | -
HMR_3953: HMR 3953 | 6-Phospho-D-Gluconate [cytoplasm] ⇌ 6-Phospho-D-Gluconate [endoplasmic_reticulum] | several | - | - | -
HMR_6629: HMR 6629 | Retinol [cytoplasm] ⇌ Retinol [endoplasmic_reticulum] | several | - | - | -
HMR_7257: HMR 7257 | Dolichyl Phosphate [endoplasmic_reticulum] → Dolichyl Phosphate [cytoplasm] | several | - | - | -
HMR_7944: HMR 7944 | Estrone 3-Sulfate [cytoplasm] ⇌ Estrone 3-Sulfate [endoplasmic_reticulum] | several | - | - | -
HMR_7947: HMR 7947 | Pregnenolone Sulfate [cytoplasm] ⇌ Pregnenolone Sulfate [endoplasmic_reticulum] | several | - | - | -
HMR_7949: HMR 7949 | Cholesterol Sulfate [cytoplasm] ⇌ Cholesterol Sulfate [endoplasmic_reticulum] | several | - | - | -
HMR_9625: HMR 9625 | 1,2-Diacylglycerol-Ld-Pe-Pool [endoplasmic_reticulum] → 1,2-Diacylglycerol-Ld-Pe-Pool [cytoplasm] | several | - | - | -
HMR_9626: HMR 9626 | Sulfate [endoplasmic_reticulum] ⇌ Sulfate [cytoplasm] | several | - | - | -
HMR_9627: HMR 9627 | Galactosyl Glucosyl Ceramide [endoplasmic_reticulum] ⇌ Galactosyl Glucosyl Ceramide [cytoplasm] | several | - | - | -
HMR_9628: HMR 9628 | Glutathione Disulfide (Oxidized Glutathione) [endoplasmic_reticulum] ⇌ Glutathione Disulfide (Oxidized Glutathione) [cytoplasm] | several | - | - | -
HMR_9629: HMR 9629 | Glycophosphatidylinositol (Gpi) Signal Sequence (C-Terminal Peptide) [endoplasmic_reticulum] ⇌ Glycophosphatidylinositol (Gpi) Signal Sequence (C-Terminal Peptide) [cytoplasm] | several | - | - | -
HMR_9630: HMR 9630 | M3Gacpail Prot Heparan Sulfate [endoplasmic_reticulum] ⇌ M3Gacpail Prot Heparan Sulfate [cytoplasm] | several | - | - | -
HMR_9631: HMR 9631 | ({[(mannosyl),(phosphoethanolaminyl)]-dimannosyl},{phosphoethanolaminyl})-mannosyl-glucosaminyl-acylphosphatidylinositol-Protein (M4B) [endoplasmic_reticulum] ⇌ ({[(mannosyl),(phosphoethanolaminyl)]-dimannosyl},{phosphoethanolaminyl})-mannosyl-glucosaminyl-acylphosphatidylinositol-Protein (M4B) [cytoplasm] | several | - | - | -
HMR_9634: HMR 9634 | Ethanolamine Phosphate [endoplasmic_reticulum] ⇌ Ethanolamine Phosphate [cytoplasm] | several | - | - | -
HMR_9716: HMR 9716 | Deoxycholoyl Coenzyme A [endoplasmic_reticulum] ⇌ Deoxycholoyl Coenzyme A [cytoplasm] | several | - | - | -
XOL7AONEtr: Lipid, flip-flop intracellular transport | 7Alpha-Hydroxycholest-4-En-3-One [cytoplasm] ⇌ 7Alpha-Hydroxycholest-4-En-3-One [endoplasmic_reticulum] | several | - | - | -
r1024: Active transport | ATP [endoplasmic_reticulum] + H2O [endoplasmic_reticulum] + 7Alpha-Hydroxycholest-4-En-3-One [endoplasmic_reticulum] → 7Alpha-Hydroxycholest-4-En-3-One [cytoplasm] + ADP [endoplasmic_reticulum] + H+ [endoplasmic_reticulum] + Orthophosphate [endoplasmic_reticulum] | several | - | - | -
AHANDROSTANtr: Transport of 3Alpha-Hydroxy-5Beta-Androstan-17-One, Endoplasmatic Reticulum | H2O [cytoplasm] + ATP [cytoplasm] + 3Alpha-Hydroxy-5Beta-Androstan-17-One [endoplasmic_reticulum] → ADP [cytoplasm] + H+ [cytoplasm] + Orthophosphate [cytoplasm] + 3Alpha-Hydroxy-5Beta-Androstan-17-One [cytoplasm] | several | - | - | -
HMR_9177: HMR 9177 | 3Alpha-Hydroxy-5Beta-Androstan-17-One [cytoplasm] ⇌ 3Alpha-Hydroxy-5Beta-Androstan-17-One [endoplasmic_reticulum] | several | - | - | -

Genes: Slc33a1, Cert1, Slc37a4, Slc35d1, Slc35a3, Cp, Slc27a5, Slc25a20, Abcc1, Fabp1, Ptgs2, Ptgs1, Cyp8b1, Slc22a5, Crat, Slc35a2